# Glyoxylate and dicarboxylate metabolism - Yoonia algicola
KEGG pathway yag00630
Organism: Yoonia algicola (Prokaryotes > Bacteria > Alphaproteobacteria > Yoonia)
The steps and any description are KEGG's general ones. This genome's genes are matched to them by orthology.
Only part of this genome's gene assignments is listed here.
Class: Metabolism > Carbohydrate metabolism

Glyoxylate cycle (module M00012, partly present)
1. Acetyl-CoA + Oxaloacetate <=> Citrate. Citrate + CoA <=> Acetyl-CoA + H2O + Oxaloacetate (R00351, EC 2.3.3.1). Catalysed by citrate synthase: AABB28_03595.
2. Citrate <=> cis-Aconitate. Citrate <=> cis-Aconitate + H2O (R01325, EC 4.2.1.3). Catalysed by aconitate hydratase A / 2-methylisocitrate dehydratase: acnA (AABB28_06795).
3. cis-Aconitate <=> Isocitrate. Isocitrate <=> cis-Aconitate + H2O (R01900, EC 4.2.1.3). Catalysed by aconitate hydratase A / 2-methylisocitrate dehydratase: acnA.
4. Isocitrate => Glyoxylate. Reaction R00479.
5. Acetyl-CoA + Glyoxylate => (S)-Malate. Reaction R00472 or R00473 then R10612.
6. (S)-Malate <=> Oxaloacetate. (S)-Malate + NAD+ <=> Oxaloacetate + NADH + H+ (R00342, EC 1.1.1.37). Catalysed by malate dehydrogenase: mdh (AABB28_11405).

Propanoyl-CoA metabolism, propanoyl-CoA => succinyl-CoA (module M00741, partly present)
1. Propanoyl-CoA => (S)-Methylmalonyl-CoA. ATP + Propanoyl-CoA + HCO3- <=> ADP + Orthophosphate + (S)-Methylmalonyl-CoA (R01859, EC 6.4.1.3). Catalysed by propionyl-CoA carboxylase beta subunit: AABB28_09545.
2. (S)-Methylmalonyl-CoA => (R)-Methylmalonyl-CoA. (R)-Methylmalonyl-CoA <=> (S)-Methylmalonyl-CoA (R02765, EC 5.1.99.1). Catalysed by methylmalonyl-CoA/ethylmalonyl-CoA epimerase: mce (AABB28_00805).
3. (R)-Methylmalonyl-CoA <=> Succinyl-CoA (R00833, EC 5.4.99.2). Catalysed by methylmalonyl-CoA mutase: scpA (AABB28_09510).

Further reactions
* Crotonoyl-CoA => (2S)-Ethylmalonyl-CoA. (2S)-Ethylmalonyl-CoA + NADP+ <=> Crotonoyl-CoA + CO2 + NADPH + H+ (R09291, EC 1.3.1.85). Catalysed by crotonyl-CoA carboxylase/reductase: ccrA (AABB28_11320).
* (2S)-Ethylmalonyl-CoA <=> (2R)-Ethylmalonyl-CoA (R09979, EC 5.1.99.1). Catalysed by methylmalonyl-CoA/ethylmalonyl-CoA epimerase: mce.
* (2R)-Ethylmalonyl-CoA <=> (2S)-Methylsuccinyl-CoA (R09292, EC 5.4.99.63). Catalysed by ethylmalonyl-CoA mutase: AABB28_11330.
* Glycolate + Oxygen <=> Glyoxylate + Hydrogen peroxide (R00475, EC 1.1.3.15). Catalysed by glycolate dehydrogenase iron-sulfur subunit: glcF (AABB28_10710).
* Glyoxylate + L-Glutamate => 2-Oxoglutarate + Glycine. Glycine + 2-Oxoglutarate <=> Glyoxylate + L-Glutamate (R00372, EC 2.6.1.44). Catalysed by alanine-glyoxylate transaminase / serine-glyoxylate transaminase / serine-pyruvate transaminase: AABB28_00170.
* Glyoxylate => Glycine. L-Alanine + Glyoxylate <=> Pyruvate + Glycine (R00369, EC 2.6.1.44). Catalysed by alanine-glyoxylate transaminase / serine-glyoxylate transaminase / serine-pyruvate transaminase: AABB28_00170.
* Glycine => L-Serine. 5,10-Methylenetetrahydrofolate + Glycine + H2O <=> Tetrahydrofolate + L-Serine (R00945, EC 2.1.2.1). Catalysed by glycine hydroxymethyltransferase: glyA (AABB28_01790).
* L-Serine + Glyoxylate <=> Hydroxypyruvate + Glycine (R00588, EC 2.6.1.45). Catalysed by alanine-glyoxylate transaminase / serine-glyoxylate transaminase / serine-pyruvate transaminase: AABB28_00170.
* Hydroxypyruvate => D-Glycerate. D-Glycerate + NAD+ <=> Hydroxypyruvate + NADH + H+ (R01388, EC 1.1.1.81). Catalysed by glyoxylate/hydroxypyruvate reductase: AABB28_01640.
* Hydroxypyruvate => D-Glycerate. D-Glycerate + NADP+ <=> Hydroxypyruvate + NADPH + H+ (R01392, EC 1.1.1.79, 1.1.1.81). Catalysed by glyoxylate/hydroxypyruvate reductase: AABB28_01640.
* Glycine => Ammonia. Glycine + Tetrahydrofolate + NAD+ <=> 5,10-Methylenetetrahydrofolate + Ammonia + CO2 + NADH + H+ (R01221, EC 1.4.1.27). Catalysed by glycine cleavage system P protein (glycine dehydrogenase): gcvP (AABB28_04615); glycine cleavage system P protein (glycine dehydrogenase) subunit 1: gcvPA (AABB28_13450); dihydrolipoyl dehydrogenase: lpdA (AABB28_03425), lpdA (AABB28_07610), lpdA (AABB28_11455); glycine cleavage system T protein (aminomethyltransferase): gcvT (AABB28_04605); glycine cleavage system H protein: gcvH (AABB28_04610).
* L-Aspartate + Glyoxylate => Glycine + Oxaloacetate. Glycine + Oxaloacetate <=> Glyoxylate + L-Aspartate (R00373, EC 2.6.1.35). Catalysed by glycine---oxaloacetate transaminase: bhcA (AABB28_17260).
* D-erythro-3-Hydroxyaspartate => Iminoaspartate. D-erythro-3-Hydroxyaspartate <=> Iminoaspartate + H2O (R13464, EC 4.2.1.184). Catalysed by (3S)-3-hydroxy-D-aspartate dehydratase: bhcB (AABB28_17255).
* Formate <=> CO2. Formate + NAD+ <=> H+ + CO2 + NADH (R00519, EC 1.17.1.9). Catalysed by formate dehydrogenase iron-sulfur subunit: fdh3B (AABB28_13770).
* Glycolate <=> Glyoxylate. Glycolate + NADP+ <=> Glyoxylate + NADPH + H+ (R00465, EC 1.1.1.79). Catalysed by glyoxylate/hydroxypyruvate reductase: AABB28_01640.
* Glycolate => Glyoxylate. Glycolate + Acceptor <=> Glyoxylate + Reduced acceptor (R00476, EC 1.1.99.14). Catalysed by glycolate dehydrogenase iron-sulfur subunit: glcF.
* L-Glutamate => L-Glutamine. ATP + L-Glutamate + Ammonia <=> ADP + Orthophosphate + L-Glutamine (R00253, EC 6.3.1.2). Catalysed by glutamine synthetase: AABB28_08190, AABB28_16000.
* 4-Hydroxy-2-oxoglutarate <=> Pyruvate + Glyoxylate (R00470, EC 4.1.3.42). Catalysed by 2-dehydro-3-deoxyphosphogluconate aldolase / (4S)-4-hydroxy-2-oxoglutarate aldolase: eda (AABB28_06305).

Modules complete in this genome
* Ethylmalonyl pathway (M00373)
* Glycine cleavage system (M00621)
